# Nucleotide metabolism > purines > ribonucleotide (RN) anabolism > aminoimidazole RN carboxylase

Organism: Dioscorea dumetorum
Source: MapMan bin assignment (PLAZA 5.0)

Genes assigned to this bin (1):
- DDU556G0729

Identifier: 6.1.1.6
Parent bin: Nucleotide metabolism > purines > ribonucleotide (RN) anabolism
